Organism: Halospina denitrificans. Proteins placed by automatic annotation (unreviewed entries).

Sub-pathway: 2-oxobutanoate from L-threonine
Step 1 of 1: threonine ammonia-lyase (EC 4.3.1.19). Genes: ilvA (DES49_1927, A0A4R7JSC0)
  L-threonine = 2-oxobutanoate + NH4(+) [RHEA:22108]

Sub-pathway: L-isoleucine from 2-oxobutanoate
Step 1 of 4: acetolactate synthase (EC 2.2.1.6). Genes: DES49_3089 (A0A4R7JJA5), DES49_3090 (A0A4V3EPC8)
  2 pyruvate + H(+) = (2S)-2-acetolactate + CO2 [RHEA:25249]
Step 2 of 4: ketol-acid reductoisomerase (NADP(+)) (EC 1.1.1.86); ketol-acid reductoisomerase [NAD(P)(+)] (EC 1.1.1.383). Genes: ilvC (DES49_3091, A0A4R7JKJ3)
  (2R)-2,3-dihydroxy-3-methylbutanoate + NADP(+) = (2S)-2-acetolactate + NADPH + H(+) [RHEA:22068]
  (2R,3R)-2,3-dihydroxy-3-methylpentanoate + NADP(+) = (S)-2-ethyl-2-hydroxy-3-oxobutanoate + NADPH + H(+) [RHEA:13493]
Step 3 of 4: dihydroxy-acid dehydratase (EC 4.2.1.9). Genes: ilvD (DES49_1224, A0A4R7JY33)
  (2R)-2,3-dihydroxy-3-methylbutanoate = 3-methyl-2-oxobutanoate + H2O [RHEA:24809]
  (2R,3R)-2,3-dihydroxy-3-methylpentanoate = (S)-3-methyl-2-oxopentanoate + H2O [RHEA:27694]
Step 4 of 4: branched-chain-amino-acid transaminase (EC 2.6.1.42). Genes: ilvE (DES49_2956, A0A4R7JHP6)
  L-leucine + 2-oxoglutarate = 4-methyl-2-oxopentanoate + L-glutamate [RHEA:18321]
  L-valine + 2-oxoglutarate = 3-methyl-2-oxobutanoate + L-glutamate [RHEA:24813]
  L-isoleucine + 2-oxoglutarate = (S)-3-methyl-2-oxopentanoate + L-glutamate [RHEA:24801]

Pathway: L-isoleucine biosynthesis (amino-acid biosynthesis) in Halospina denitrificans.
